Organism: Physcomitrium patens
Source: MapMan bin assignment (MapMan store resource 542)

Genes assigned to this bin (4):
pp3c9_24840v3.1, pp3c24_4100v3.1, pp3c20_17920v3.1, pp3c9_25690v3.1

MapMan bin: Redox homeostasis > enzymatic reactive oxygen scavenging > superoxide dismutase activities > copper/zinc superoxide dismutase (CSD)
Identifier: 10.2.1.3
Parent bin: Redox homeostasis > enzymatic reactive oxygen scavenging > superoxide dismutase activities
